One subsystem of EMBL GEMs Paenibacillus gorillae, a genome-scale metabolic model of Paenibacillus gorillae: 5 reactions and 12 genes.
The model file names no subsystems; reactions are grouped by the subsystem or pathway that their identifiers have in BiGG, VMH, KEGG or MetaCyc, so a group may be only a fragment of its pathway.

reaction | equation | compartment | EC | gene rule | PMID
Alanine racemase | L-Alanine <=> D-Alanine | cytosol | 5.1.1.1 | WP_042163107.1 or WP_042170509.1 or WP_042170588.1 | -
L-alanine transaminase | 2-Oxoglutarate + L-Alanine <=> L-Glutamate + Pyruvate | cytosol | 2.6.1.2 | WP_042163821.1 or WP_042163851.1 or WP_042163859.1 | -
Aspartate transaminase | 2-Oxoglutarate + L-Aspartate <=> L-Glutamate + Oxaloacetate | cytosol | 2.6.1.1 | WP_042159851.1 or WP_042163821.1 or WP_042163826.1 or WP_042163851.1 or WP_042165162.1 or WP_042166724.1 | -
L-asparaginase | L-Asparagine + H2O => L-Aspartate + Ammonium | cytosol | 3.5.1.38 | WP_081735452.1 | -
Asparagine synthase (glutamine-hydrolysing) | L-Aspartate + ATP + L-Glutamine + H2O => AMP + L-Asparagine + L-Glutamate + H+ + Diphosphate | cytosol | 6.3.5.4 | WP_042164899.1 | -

Subsystem: Alanine and Aspartate Metabolism